A KEGG organism pathway
Organism: Spirochaeta africana (Prokaryotes > Bacteria > Spirochaetota > Spirochaeta)
The steps and any description are KEGG's general ones. This genome's genes are matched to them by orthology.

[Reaction sequence 1]
1. Tetrahydrofolate <=> 5,10-Methylenetetrahydrofolate. 5,10-Methylenetetrahydrofolate + Glycine + H2O <=> Tetrahydrofolate + L-Serine (R00945, EC 2.1.2.1). Catalysed by glycine hydroxymethyltransferase: Spiaf_2484.
2. 5,10-Methylenetetrahydrofolate <=> 5,10-Methenyltetrahydrofolate. 5,10-Methylenetetrahydrofolate + NADP+ <=> 5,10-Methenyltetrahydrofolate + NADPH (R01220, EC 1.5.1.5). Catalysed by methylenetetrahydrofolate dehydrogenase (NADP+) / methenyltetrahydrofolate cyclohydrolase / formyltetrahydrofolate synthetase: Spiaf_0366; methylenetetrahydrofolate dehydrogenase (NADP+) / methenyltetrahydrofolate cyclohydrolase: Spiaf_1619.
3. 5,10-Methenyltetrahydrofolate <=> 10-Formyltetrahydrofolate. 5,10-Methenyltetrahydrofolate + H2O <=> 10-Formyltetrahydrofolate + H+ (R01655, EC 3.5.4.9). Catalysed by methylenetetrahydrofolate dehydrogenase (NADP+) / methenyltetrahydrofolate cyclohydrolase / formyltetrahydrofolate synthetase: Spiaf_0366; methylenetetrahydrofolate dehydrogenase (NADP+) / methenyltetrahydrofolate cyclohydrolase: Spiaf_1619.
4. 10-Formyltetrahydrofolate <=> Tetrahydrofolate. Tetrahydrofolate + Formate + ATP <=> ADP + Orthophosphate + 10-Formyltetrahydrofolate (R00943, EC 6.3.4.3). Catalysed by methylenetetrahydrofolate dehydrogenase (NADP+) / methenyltetrahydrofolate cyclohydrolase / formyltetrahydrofolate synthetase: Spiaf_0366.

[Further reactions]
* 5-Methyltetrahydrofolate <=> Tetrahydrofolate. 5-Methyltetrahydrofolate + L-Homocysteine <=> Tetrahydrofolate + L-Methionine (R00946, EC 2.1.1.13). Catalysed by 5-methyltetrahydrofolate--homocysteine methyltransferase: Spiaf_0490.
* 5,10-Methylenetetrahydrofolate <=> Tetrahydrofolate. 5,10-Methylenetetrahydrofolate + dUMP + NADPH + H+ <=> Tetrahydrofolate + dTMP + NADP+ (R06613, EC 2.1.1.148). Catalysed by thymidylate synthase (FAD): Spiaf_2813.
* Folinic acid => 5,10-Methenyltetrahydrofolate. ATP + Folinic acid + H+ <=> ADP + Orthophosphate + 5,10-Methenyltetrahydrofolate (R02301, EC 6.3.3.2). Catalysed by 5-formyltetrahydrofolate cyclo-ligase: Spiaf_0302.
* 5,10-Methenyltetrahydrofolate => Tetrahydrofolate. 5'-Phosphoribosylglycinamide + 5,10-Methenyltetrahydrofolate + H2O <=> 5'-Phosphoribosyl-N-formylglycinamide + Tetrahydrofolate (R04326, EC 2.1.2.2). Catalysed by phosphoribosylglycinamide formyltransferase 1: Spiaf_1955.
* 10-Formyltetrahydrofolate => Tetrahydrofolate. L-Methionyl-tRNA + 10-Formyltetrahydrofolate <=> Tetrahydrofolate + N-Formylmethionyl-tRNA (R03940, EC 2.1.2.9). Catalysed by methionyl-tRNA formyltransferase: Spiaf_1091.
* 10-Formyltetrahydrofolate <=> Tetrahydrofolate. 10-Formyltetrahydrofolate + 5'-Phosphoribosylglycinamide <=> Tetrahydrofolate + 5'-Phosphoribosyl-N-formylglycinamide (R04325, EC 2.1.2.2). Catalysed by phosphoribosylglycinamide formyltransferase 1: Spiaf_1955.
* 10-Formyltetrahydrofolate <=> Tetrahydrofolate. 10-Formyltetrahydrofolate + 1-(5'-Phosphoribosyl)-5-amino-4-imidazolecarboxamide <=> Tetrahydrofolate + 1-(5'-Phosphoribosyl)-5-formamido-4-imidazolecarboxamide (R04560, EC 2.1.2.3). Catalysed by phosphoribosylaminoimidazolecarboxamide formyltransferase / IMP cyclohydrolase: Spiaf_1616.

This pathway is One carbon pool by folate - Spirochaeta africana.
KEGG pathway sfc00670
Class: Metabolism > Metabolism of cofactors and vitamins

[Modules complete in this genome]
* C1-unit interconversion, eukaryotes (M00141)
